Gut microbiome atlas model msp_1360: Ubiquinone and other terpenoid-quinone biosynthesis
Organism: unclassified Coprobacter (metagenomic species pangenome msp_1360)
11 reactions.
The model file names no subsystems; reactions are grouped by the subsystem or pathway that their identifiers have in BiGG, VMH, KEGG or MetaCyc, so a group may be only a fragment of its pathway.

1. L-Tyrosine:2-oxoglutarate aminotransferase (rxn00527), EC 2.6.1.1, 2.6.1.1, 2.6.1.9, 2.6.1.5, 2.6.1.57, 2.6.1.9
   2-Oxoglutarate + L-Tyrosine <-> L-Glutamate + p-hydroxyphenylpyruvate  (cytosol)

2. chorismate pyruvate-lyase (4-hydroxybenzoate-forming) (rxn00966), EC 4.1.3.40
   Chorismate -> Pyruvate + 4-Hydroxybenzoate  (cytosol)

3. Chorismate hydroxymutase (rxn01258), EC 5.4.4.2, 5.4.99.6
   Chorismate <-> Isochorismate  (cytosol)

4. 2-succinyl-5-enolpyruvyl-6-hydroxy-3-cyclohexene-1-carboxylate (rxn11702), EC 2.2.1.9
   2-Oxoglutarate + H+ + Isochorismate -> CO2 + 2-Succinyl-5-enolpyruvyl-6-hydroxy-3-cyclohexene-1-carboxylate  (cytosol)

5. O-succinylbenzoate-CoA synthase (rxn02832), EC 4.2.1.-, 4.2.1.113
   SHCHC -> H2O + Succinylbenzoate  (cytosol)

6. O-Succinylbenzoate:CoA ligase (AMP-forming) (rxn02831), EC 6.2.1.26
   ATP + CoA + H+ + Succinylbenzoate -> PPi + AMP + Succinylbenzoyl-CoA  (cytosol)

7. rxn05024, EC 4.1.3.36
   H+ + Succinylbenzoyl-CoA -> H2O + 1,4-Dihydroxy-2-naphthoyl-CoA  (cytosol)

8. rxn03397, EC 2.1.1.-
   S-Adenosyl-L-methionine + 2-Octaprenyl-6-methoxy-1,4-benzoquinone -> S-Adenosyl-homocysteine + H+ + 2-Octaprenyl-3-methyl-6-methoxy-1,4-benzoquinone  (cytosol)

9. rxn04673, EC 2.5.1.-
   1-4-Dihydroxy-2-naphthoate + Phytyl diphosphate -> CO2 + PPi + H+ + Demethylphylloquinone  (cytosol)

10. rxn04674, EC 2.1.1.-
   S-Adenosyl-L-methionine + Demethylphylloquinone -> S-Adenosyl-homocysteine + H+ + Vitamin K1  (cytosol)

11. s-adenosylmethione:2-demethylmenaquinol methyltransferase (rxn06831), EC 2.1.1.-
   S-Adenosyl-L-methionine + H+ + 2dmmq7 -> S-Adenosyl-homocysteine + mql7  (cytosol)